One subsystem of EMBL GEMs Halomonas jeotgali Hwa, a genome-scale metabolic model of Halomonas jeotgali Hwa: 9 reactions and 12 genes.
The model file names no subsystems; reactions are grouped by the subsystem or pathway that their identifiers have in BiGG, VMH, KEGG or MetaCyc, so a group may be only a fragment of its pathway.

reaction | equation | compartment | EC | gene rule | PMID
D-serine dehydrogenase | NADP+ + D-Serine ⇌ 2-Aminomalonate semialdehyde + H+ + NADPH | cytosol | - | WP_017429157.1 | -
L-serine dehydrogenase | NADP+ + L-Serine ⇌ 2-Aminomalonate semialdehyde + H+ + NADPH | cytosol | 1.1.1.276 | WP_017429157.1 | -
Phosphoglycerate dehydrogenase | 3-Phospho-D-glycerate + NAD+ → 3-Phosphohydroxypyruvate + H+ + NADH | cytosol | 1.1.1.95 | WP_017429296.1 | -
Phosphoserine transaminase | 3-Phosphohydroxypyruvate + L-Glutamate → 2-Oxoglutarate + O-Phospho-L-serine | cytosol | 2.6.1.52 | WP_017430271.1 | -
Phosphoserine phosphatase (L-serine) | H2O + O-Phospho-L-serine → Phosphate + L-Serine | cytosol | 3.1.3.3 | WP_017430042.1 or WP_017430717.1 or WP_017430864.1 | -
Glycine hydroxymethyltransferase, reversible | L-Serine + 5,6,7,8-Tetrahydrofolate ⇌ Glycine + H2O + 5,10-Methylenetetrahydrofolate | cytosol | 2.1.2.1 | WP_017430848.1 | -
Glycine C-acetyltransferase | Acetyl-CoA + Glycine ⇌ L-2-Amino-3-oxobutanoate + CoA | cytosol | 2.3.1.37 | WP_017429557.1 or WP_017431053.1 | -
L-serine deaminase | L-Serine → Ammonium + Pyruvate | cytosol | 4.3.1.19 | WP_017429097.1 or WP_017430974.1 | -
L-threonine dehydrogenase | NAD+ + L-Threonine → L-2-Amino-3-oxobutanoate + H+ + NADH | cytosol | 1.1.1.103 | WP_017429558.1 | -

Subsystem: Glycine and Serine Metabolism